Hexose metabolism in Guillardia theta CCMP2712

Class: Carbohydrate metabolism. Proteins placed by automatic annotation (unreviewed entries).

Other members. Genes: GUITHDRAFT_61200 (L1J0M5)
